(R)-mevalonate biosynthesis in Citrus x clementina

Class: Metabolic intermediate biosynthesis. Proteins placed by automatic annotation (unreviewed entries).

Sub-pathway: (R)-mevalonate from acetyl-CoA
Step 2 of 3: hydroxymethylglutaryl-CoA synthase (EC 2.3.3.10). Genes: CICLE_v10005099mg (V4RLH6), CICLE_v10020042mg (V4T0T5)
  acetoacetyl-CoA + acetyl-CoA + H2O = (3S)-3-hydroxy-3-methylglutaryl-CoA + CoA + H(+) [RHEA:10188]
Step 3 of 3: hydroxymethylglutaryl-CoA reductase (NADPH) (EC 1.1.1.34). Genes: CICLE_v10028082mg (V4S5H8), CICLE_v10000761mg (V4V960)
  (R)-mevalonate + 2 NADP(+) + CoA = (3S)-3-hydroxy-3-methylglutaryl-CoA + 2 NADPH + 2 H(+) [RHEA:15989]

Not placed at a step:
Other members. Genes: CICLE_v10000761mg (V4SLS3)
